Circadian rhythm

Organism: Synechocystis sp. PCC 6803
Source: Plant Reactome R-SPC-8933811; GO: circadian rhythm (GO:0007623)

Inferred computationally, by protein orthology, from the curated rice pathway; names of forms and residue numbers follow that pathway's proteins.

Steps (the source gives no order; links and order are inferred where one step's product is used by another):

Reaction 1: conversion of active PHYA into inactive PHYA
Reaction: sll1473 (active) => sll1473 (inactive)
Compartment: cytosol
Activated by: Far-red light
Where:
  Far-red light = photon
Next: step 3, step 2

Reaction 2: conversion of inactive PHYA into active PHYA
Reaction: sll1473 (inactive) => sll1473 (active)
Compartment: cytosol
Activated by: Red light
Where:
  Red light = photon
Next: step 3, step 1

Reaction 3: translocation of PHYA from cytosol to nucleoplasm
Reaction: sll1473 [cytosol] => sll1473 [nucleoplasm]

Members (1): sll1473